EMBL GEMs Pseudonocardia oroxyli CGMCC 4 3143: Tyrosine metabolism
Organism: Pseudonocardia oroxyli CGMCC 4 3143
3 reactions and 3 genes.
The model file names no subsystems; reactions are grouped by the subsystem or pathway that their identifiers have in BiGG, VMH, KEGG or MetaCyc, so a group may be only a fragment of its pathway.

1. 5 carboxymethyl 2 hydroxymuconate delta isomerase (5CM2HMUDI), EC 5.3.3.10
   5-Carboxymethyl-2-hydroxymuconate => 5-Carboxy-2-oxohept-3-enedioate  (cytosol)

2. 2-hydroxyhepta-2,4-diene-1,7-dioate isomerase (HHDDI)
   2-Hydroxyhepta-2-4-dienedioate <=> 2-Oxohept-3-ene-1,7-dioate  (cytosol)
   Genes: WP_093089138.1

3. 2-oxo-hept-3-ene-1,7-dioate hydratase (OHEDH), EC 4.2.1.-
   H2O + 2-Oxohept-3-ene-1,7-dioate => 2,4-Dihydroxyhept-2-enedioate  (cytosol)
   Genes: WP_093086803.1 or WP_093089544.1